# Amino acid metabolism > degradation > threonine > threonine dehydratase

Organism: Anthoceros agrestis
Source: MapMan bin assignment (PLAZA 5.0)

Genes assigned to this bin (1):
- AagrBONN_evm.TU.Sc2ySwM_344.3339

Identifier: 4.2.5.2
Parent bin: Amino acid metabolism > degradation > threonine
